Propanoate metabolism in Desulfobacterium vacuolatum DSM 3385
Subsystem of EMBL GEMs Desulfobacterium vacuolatum DSM 3385, a genome-scale metabolic model of Desulfobacterium vacuolatum DSM 3385. It holds 3 reactions and 5 genes.
The model file names no subsystems; reactions are grouped by the subsystem or pathway that their identifiers have in BiGG, VMH, KEGG or MetaCyc, so a group may be only a fragment of its pathway.

reaction | equation | compartment | EC | gene rule | PMID
Acetyl-CoA synthase (propionate) | ATP + CoA + Propionate (n-C3:0) → AMP + Propanoyl-CoA + Diphosphate | cytosol | 6.2.1.17 | WP_084068339.1 or WP_084068340.1 or WP_084070158.1 | -
Propionyl-CoA carboxylase | ATP + Bicarbonate + Propanoyl-CoA → ADP + H+ + (S)-Methylmalonyl-CoA + Phosphate | cytosol | 6.4.1.3 | WP_084070612.1 | -
(S)-Methylmalonate semialdehyde:NAD+ oxidoreductase (CoA-propanoylating) | CoA + NAD+ + (S)-Methylmalonate semialdehyde → CO2 + NADH + Propanoyl-CoA | cytosol | 1.2.1.27 | WP_084070583.1 | -

Genes: WP_084068339.1, WP_084068340.1, WP_084070158.1, WP_084070583.1, WP_084070612.1